Tyrosine metabolism in Halomonas salina B6
Subsystem of EMBL GEMs Halomonas salina B6, a genome-scale metabolic model of Halomonas salina B6. It holds 6 reactions and 4 genes.
The model file names no subsystems; reactions are grouped by the subsystem or pathway that their identifiers have in BiGG, VMH, KEGG or MetaCyc, so a group may be only a fragment of its pathway.

1. 4 Hydroxyphenylpyruvateoxygen oxidoreductase, EC 1.13.11.27
   3-(4-Hydroxyphenyl)pyruvate + O2 -> CO2 + Homogentisate  (cytosol)
   Genes: WP_040186376.1

2. Homogentisateoxygen 1 2 oxidoreductase  decyclizing, EC 1.13.11.5
   O2 + Homogentisate -> H+ + 4 Maleylacetoacetate  (cytosol)
   Genes: WP_040183732.1

3. Maleylacetoacetate isomerase, EC 5.2.1.2
   4 Maleylacetoacetate -> 4 Fumarylacetoacetate  (cytosol)
   Genes: WP_040183730.1

4. Fumarylacetoacetase, EC 3.7.1.2
   H2O + 4 Fumarylacetoacetate -> Acetoacetate + Fumarate + H+  (cytosol)

5. 4 carboxy 2 hydroxymuconate 6 semialdehyde dehydrogenase, EC 1.2.1.60
   H2O + NAD+ + 2-Hydroxy-5-carboxymethylmuconate-Semialdehyde -> 2 H+ + NADH + 5-Carboxymethyl-2-hydroxymuconate  (cytosol)

6. 2-hydroxyhepta-2,4-diene-1,7-dioate isomerase
   2-Hydroxyhepta-2-4-dienedioate <-> 2-Oxohept-3-ene-1,7-dioate  (cytosol)
   Genes: WP_040183956.1